Peptidoglycan biosynthesis in Spirosoma rhododendri

Class: Cell wall biogenesis. Proteins placed by automatic annotation (unreviewed entries).

Member: glutamate racemase (EC 5.1.1.3). Genes: murI (HH216_17010, A0A7L5DNE6)
  L-glutamate = D-glutamate [RHEA:12813]
Member: UDP-N-acetylmuramoyl-L-alanine--D-glutamate ligase (EC 6.3.2.9). Genes: murD (HH216_09365, A0A7L5DZ81)
  UDP-N-acetyl-alpha-D-muramoyl-L-alanine + D-glutamate + ATP = UDP-N-acetyl-alpha-D-muramoyl-L-alanyl-D-glutamate + ADP + phosphate + H(+) [RHEA:16429]
Member: UDP-N-acetylglucosamine 1-carboxyvinyltransferase (EC 2.5.1.7). Genes: murA (HH216_09710, A0A7L5DSY6)
  phosphoenolpyruvate + UDP-N-acetyl-alpha-D-glucosamine = UDP-N-acetyl-3-O-(1-carboxyvinyl)-alpha-D-glucosamine + phosphate [RHEA:18681]
Member: UDP-N-acetylmuramate--L-alanine ligase (EC 6.3.2.8). Genes: murC (HH216_09380, A0A7L5DJJ1)
  UDP-N-acetyl-alpha-D-muramate + L-alanine + ATP = UDP-N-acetyl-alpha-D-muramoyl-L-alanine + ADP + phosphate + H(+) [RHEA:23372]
Member: UDP-N-acetylmuramoyl-L-alanyl-D-glutamate--2,6-diaminopimelate ligase (EC 6.3.2.13). Genes: murE (HH216_09315, A0A7L5DM49)
  UDP-N-acetyl-alpha-D-muramoyl-L-alanyl-D-glutamate + meso-2,6-diaminopimelate + ATP = UDP-N-acetyl-alpha-D-muramoyl-L-alanyl-gamma-D-glutamyl-meso-2,6-diaminopimelate + ADP + phosphate + H(+) [RHEA:23676]
Member: peptidoglycan glycosyltransferase (EC 2.4.99.28). Genes: mtgA (HH216_23485, A0A7L5DSM5)
  [GlcNAc-(1->4)-Mur2Ac(oyl-L-Ala-gamma-D-Glu-L-Lys-D-Ala-D-Ala)](n)-di-trans,octa-cis-undecaprenyl diphosphate + beta-D-GlcNAc-(1->4)-Mur2Ac(oyl-L-Ala-gamma-D-Glu-L-Lys-D-Ala-D-Ala)-di-trans,octa-cis-undecaprenyl diphosphate = [GlcNAc-(1->4)-Mur2Ac(oyl-L-Ala-gamma-D-Glu-L-Lys-D-Ala-D-Ala)](n+1)-di-trans,octa-cis-undecaprenyl diphosphate + di-trans,octa-cis-undecaprenyl diphosphate + H(+) [RHEA:23708]
Member: UDP-N-acetylmuramoyl-tripeptide--D-alanyl-D-alanine ligase (EC 6.3.2.10). Genes: murF (HH216_01860, A0A7L5DJK0)
  D-alanyl-D-alanine + UDP-N-acetyl-alpha-D-muramoyl-L-alanyl-gamma-D-glutamyl-meso-2,6-diaminopimelate + ATP = UDP-N-acetyl-alpha-D-muramoyl-L-alanyl-gamma-D-glutamyl-meso-2,6-diaminopimeloyl-D-alanyl-D-alanine + ADP + phosphate + H(+) [RHEA:28374]
Member: phospho-N-acetylmuramoyl-pentapeptide-transferase (EC 2.7.8.13). Genes: mraY (HH216_09320, A0A7L5DN13)
  UDP-N-acetyl-alpha-D-muramoyl-L-alanyl-gamma-D-glutamyl-meso-2,6-diaminopimeloyl-D-alanyl-D-alanine + di-trans,octa-cis-undecaprenyl phosphate = di-trans,octa-cis-undecaprenyl diphospho-N-acetyl-alpha-D-muramoyl-L-alanyl-D-glutamyl-meso-2,6-diaminopimeloyl-D-alanyl-D-alanine + UMP [RHEA:28386]
Member: undecaprenyldiphospho-muramoylpentapeptide beta-N-acetylglucosaminyltransferase (EC 2.4.1.227). Genes: murG (HH216_09375, A0A7L5DN23)
  di-trans,octa-cis-undecaprenyl diphospho-N-acetyl-alpha-D-muramoyl-L-alanyl-D-glutamyl-meso-2,6-diaminopimeloyl-D-alanyl-D-alanine + UDP-N-acetyl-alpha-D-glucosamine = di-trans,octa-cis-undecaprenyl diphospho-[N-acetyl-alpha-D-glucosaminyl-(1->4)]-N-acetyl-alpha-D-muramoyl-L-alanyl-D-glutamyl-meso-2,6-diaminopimeloyl-D-alanyl-D-alanine + UDP + H(+) [RHEA:31227]
